D-Amino acid metabolism - Cucurbita pepo subsp. pepo (vegetable marrow)
KEGG pathway cpep00470
Organism: Cucurbita pepo subsp. pepo (vegetable marrow) (Eukaryotes > Plants > Eudicots > Cucumber family)
The steps and any description are KEGG's general ones. This genome's genes are matched to them by orthology.
Class: Metabolism > Metabolism of other amino acids

## Reactions
  L-Serine <=> D-Serine (R00589, EC 5.1.1.18). Catalysed by serine racemase: SR (111794680).
  D-Cysteine => Pyruvate. D-Cysteine + H2O <=> Hydrogen sulfide + Ammonia + Pyruvate (R01874, EC 4.4.1.15). Catalysed by D-cysteine desulfhydrase: 111785884, 111783653, 111783655, 111801430, 111789380.
  LL-2,6-Diaminoheptanedioate <=> meso-2,6-Diaminoheptanedioate (R02735, EC 5.1.1.7). Catalysed by diaminopimelate epimerase: 111786177, 111781601, 111803986.
  meso-2,6-Diaminoheptanedioate => L-Lysine. meso-2,6-Diaminoheptanedioate <=> L-Lysine + CO2 (R00451, EC 4.1.1.20). Catalysed by diaminopimelate decarboxylase: 111776903.
